Pathway: RNA degradation - Epargyreus clarus
KEGG pathway eclr03018
Organism: Epargyreus clarus (Eukaryotes > Animals > Insects > Lepidoptera)
The steps and any description are KEGG's general ones. This genome's genes are matched to them by orthology.
Only part of this genome's gene assignments is listed here.
Class: Genetic Information Processing > Folding, sorting and degradation

The correct processing, quality control and turnover of cellular RNA molecules are critical to many aspects in the expression of genetic information. In eukaryotes, two major pathways of mRNA decay exist and both pathways are initiated by poly(A) shortening of the mRNA. In the 5' to 3' pathway, this is followed by decapping which then permits the 5' to 3' exonucleolytic degradation of transcripts. In the 3' to 5' pathway, the exosome, a large multisubunit complex, plays a key role. The exosome exists in archaeal cells, too. In bacteria, endoribonuclease E, a key enzyme involved in RNA decay and processing, organizes a protein complex called degradosome. RNase E or R interacts with the phosphate-dependent exoribonuclease polynucleotide phosphorylase, DEAD-box helicases, and additional factors in the RNA-degrading complex.

[Interactions and regulation (reference wiring, genes placed by orthology)]
* Pabp activates Pop2.

[Genes]
* Pfk (140752943): 6-phosphofructokinase 1 [K00850; EC 2.7.1.11]
* PNPase (140742649): polyribonucleotide nucleotidyltransferase [K00962; EC 2.7.7.8]
* Hsc70-5 (140752680): molecular chaperone DnaK [K04043]
* Csl4 (140746188): exosome complex component CSL4 [K07573]
* Ski6 (140755008): exosome complex component RRP41 [K11600]
* Not3 (140757630): CCR4-NOT transcription complex subunit 3 [K12580]
* Pop2 (140751879): CCR4-NOT transcription complex subunit 7/8 [K12581]
* Dcps (140745821): m7GpppX diphosphatase [K12584; EC 3.6.1.59]
* 140751695: exosome complex component RRP43 [K12586]
* 140756439: exosome complex component MTR3 [K12587]
* Rrp6 (140743390): exosome complex exonuclease RRP6 [K12591; EC 3.1.13.-]
* Mpp6 (140747808): M-phase phosphoprotein 6, animal type [K12593]
* Mtr4 (140751441): ATP-dependent RNA helicase DOB1 [K12598; EC 5.6.2.6]
* tst (140742825): antiviral helicase SKI2 [K12599; EC 5.6.2.6]
* 140748942: uncharacterized protein [K12602]
* twin (140757952): CCR4-NOT transcription complex subunit 6 [K12603; EC 3.1.13.4]
* Not1 (140743724): CCR4-NOT transcription complex subunit 1 [K12604]
* 140755325: CCR4-NOT transcription complex subunit 1 [K12604]
* Rga (140745418): CCR4-NOT transcription complex subunit 2 [K12605]
* Rcd-1 (140745491): CCR4-NOT transcription complex subunit 9 [K12606]
* DCP1 (140757260): mRNA-decapping enzyme 1B [K12611; EC 3.-.-.-]
* me31B (140749584): ATP-dependent RNA helicase DDX6/DHH1 [K12614; EC 5.6.2.7]
* 140756984: DNA topoisomerase 2-associated protein PAT1 [K12617]
* pcm (140750691): 5'-3' exoribonuclease 1 [K12618; EC 3.1.13.-]
* Rat1 (140742609): 5'-3' exoribonuclease 2 [K12619; EC 3.1.13.-]
* LSm1 (140745015): U6 snRNA-associated Sm-like protein LSm1 [K12620]
* 140756889: U6 snRNA-associated Sm-like protein LSm2 [K12621]
* LSm3 (140753748): U6 snRNA-associated Sm-like protein LSm3 [K12622]
* 140755583: U6 snRNA-associated Sm-like protein LSm4 [K12623]
* 140744269: U6 snRNA-associated Sm-like protein LSm5 [K12624]
* 140755151: U6 snRNA-associated Sm-like protein LSm6 [K12625]
* LSm7 (140753761): U6 snRNA-associated Sm-like protein LSm7 [K12626]
* 140757996: U6 snRNA-associated Sm-like protein LSm8 [K12627]
* Pabp (140753244): polyadenylate-binding protein [K13126]
